A KEGG organism pathway
Organism: Mycobacterium basiliense (Prokaryotes > Bacteria > Actinomycetota > Mycobacterium)
The steps and any description are KEGG's general ones. This genome's genes are matched to them by orthology.

Reaction sequence 1
(1) Triacylglycerol => 1,2-Diacyl-sn-glycerol. Triacylglycerol + H2O <=> 1,2-Diacyl-sn-glycerol + Fatty acid (R02250, EC 3.1.1.3). Catalysed by triacylglycerol lipase: lipR_1 (MB901379_01367).
(2) 1,2-Diacyl-sn-glycerol => 1-Acylglycerol. 1,2-Diacyl-sn-glycerol + H2O <=> 1-Acylglycerol + Fatty acid (R02687, EC 3.1.1.3). Catalysed by triacylglycerol lipase: lipR_1.
(3) 1-Acylglycerol => Glycerol. 1-Acylglycerol + H2O <=> Glycerol + Fatty acid (R01351, EC 3.1.1.23). Catalysed by acylglycerol lipase: ytpA (MB901379_00337).

Further reactions
* sn-Glycerol 3-phosphate => 1-Acyl-sn-glycerol 3-phosphate. sn-Glycerol 3-phosphate + Acyl-CoA <=> 1-Acyl-sn-glycerol 3-phosphate + CoA (R00851, EC 2.3.1.15). Catalysed by glycerol-3-phosphate O-acyltransferase: plsB_1 (MB901379_02206), plsB_2 (MB901379_03395).
* 1-Acyl-sn-glycerol 3-phosphate => Phosphatidate. Phosphatidate + CoA <=> 1-Acyl-sn-glycerol 3-phosphate + Acyl-CoA (R02241, EC 2.3.1.51). Catalysed by 1-acyl-sn-glycerol-3-phosphate acyltransferase: plsC_1 (MB901379_02931).
* 1,2-Diacyl-sn-glycerol => Triacylglycerol. Triacylglycerol + CoA <=> 1,2-Diacyl-sn-glycerol + Acyl-CoA (R02251, EC 2.3.1.20). Catalysed by wax synthase / diacylglycerol O-acyltransferase: MB901379_04350, tgs2 (MB901379_04693), MB901379_04695, MB901379_00372, MB901379_01023, tgs3 (MB901379_01203), MB901379_01271, MB901379_02059, MB901379_02422, MB901379_02986, tgs1 (MB901379_03052), MB901379_03073, MB901379_03397; diacylglycerol O-acyltransferase / trehalose O-mycolyltransferase / mycolyltransferase Ag85: fbpB_3 (MB901379_03991), fbpA (MB901379_04808), fbpC (MB901379_00247), fbpB_1 (MB901379_01640), fbpB_2 (MB901379_02570).
* sn-Glycerol 3-phosphate => Glycerol. sn-Glycerol 3-phosphate + H2O <=> Glycerol + Orthophosphate (R00841, EC 3.1.3.21). Catalysed by glycerol-1-phosphatase: yutF (MB901379_02323).
* Glycerol => sn-Glycerol 3-phosphate. ATP + Glycerol <=> ADP + sn-Glycerol 3-phosphate (R00847, EC 2.7.1.30). Catalysed by glycerol kinase: glpK (MB901379_04618).
* 1,2-Diacyl-sn-glycerol => Phosphatidate. ATP + 1,2-Diacyl-sn-glycerol <=> ADP + Phosphatidate (R02240, EC 2.7.1.107). Catalysed by diacylglycerol kinase (ATP): dagK (MB901379_03017).
* D-Glyceraldehyde <=> D-Glycerate. D-Glyceraldehyde + NAD+ + H2O <=> D-Glycerate + NADH + H+ (R01752, EC 1.2.1.3). Catalysed by aldehyde dehydrogenase (NAD+): ald_2 (MB901379_04120), MB901379_04314, calB (MB901379_00282), geoB_1 (MB901379_00379), geoB_2 (MB901379_03443), gbsA (MB901379_03711), MB901379_03779.
* D-Glycerate => 2-Phospho-D-glycerate. D-Glycerate + ATP <=> 2-Phospho-D-glycerate + ADP (R08572, EC 2.7.1.165). Catalysed by glycerate 2-kinase: garK (MB901379_02956), glxK (MB901379_03508).
* Glycerol <=> D-Glyceraldehyde. Glycerol + NADP+ <=> D-Glyceraldehyde + NADPH + H+ (R01041, EC 1.1.1.2). Catalysed by alcohol dehydrogenase (NADP+): adhC (MB901379_01465).

The pathway described above: Glycerolipid metabolism - Mycobacterium basiliense
KEGG pathway mbai00561
Class: Metabolism > Lipid metabolism

Modules complete in this genome
* Acylglycerol degradation (M00098)
